Phosphatidylethanolamine biosynthesis in Mangrovibacterium marinum

Class: Phospholipid metabolism. Proteins placed by automatic annotation (unreviewed entries).

Sub-pathway: phosphatidylethanolamine from CDP-diacylglycerol
Step 2 of 2: phosphatidylserine decarboxylase (EC 4.1.1.65). Genes: psd (C8N47_102294, A0A2T5C5X5)
  a 1,2-diacyl-sn-glycero-3-phospho-L-serine + H(+) = a 1,2-diacyl-sn-glycero-3-phosphoethanolamine + CO2 [RHEA:20828]
